One subsystem of EMBL GEMs Afipia felis ATCC 53690, a genome-scale metabolic model of Afipia felis ATCC 53690: 4 reactions and 4 genes.
The model file names no subsystems; reactions are grouped by the subsystem or pathway that their identifiers have in BiGG, VMH, KEGG or MetaCyc, so a group may be only a fragment of its pathway.

- Coenzyme A + H2O => 2 H+ + Pantetheine 4'-phosphate + Adenosine 3',5'-bisphosphate in the cytosol. Acyl Carrier Protein Synthase (EC 3.6.1.-), encoded by WP_002716638.1.
- D-4'-Phosphopantothenate + CTP + L-Cysteine => N-((R)-4-Phosphopantothenoyl)-L-cysteine + CDP + H+ + Phosphate in the cytosol. Phosphopantothenate-cysteine ligase (EC 6.3.2.5), encoded by WP_002717676.1.
- 2 S-Adenosyl-L-methionine + Coproporphyrinogen III + 2 Nicotinamide adenine dinucleotide phosphate - reduced + 2 Ferredoxin (oxidized form 4:2) => 2 CO2 + 2 5'-Deoxyadenosine + 2 H+ + 2 L-Methionine + 2 Nicotinamide adenine dinucleotide phosphate + Protoporphyrinogen IX + 2 Ferredoxin (reduced form 4:2) in the cytosol. Oxygen Independent coproporphyrinogen-III oxidase, encoded by WP_002717774.1.
- 2-C-methyl-D-erythritol 2,4-cyclodiphosphate + H+ + Ferredoxin (reduced form 4:2) => 1-hydroxy-2-methyl-2-(E)-butenyl 4-diphosphate + H2O + Ferredoxin (oxidized form 4:2) in the cytosol. 2C-methyl-D-erythritol 2,4 cyclodiphosphate dehydratase, encoded by WP_002718191.1.

Subsystem: Vitamins and Cofactor Biosynthesis